# Protein homeostasis > ubiquitin-proteasome system > 26S proteasome > regulation

Organism: Petunia axillaris
Source: MapMan bin assignment (PLAZA 5.0)

Protein homeostasis > ubiquitin-proteasome system > 26S proteasome > regulation > regulatory protein (PTRE1) (1):
Peaxi162Scf00975g00132

Identifier: 19.2.5.3
Parent bin: Protein homeostasis > ubiquitin-proteasome system > 26S proteasome
Child terms with annotated genes: Protein homeostasis > ubiquitin-proteasome system > 26S proteasome > regulation > regulatory protein (PTRE1) (1)
